LPS lipid A biosynthesis in Saccharopolyspora shandongensis

Class: Bacterial outer membrane biogenesis. Proteins placed by automatic annotation (unreviewed entries).

Member: glucosamine-1-phosphate N-acetyltransferase (EC 2.3.1.157); UDP-N-acetylglucosamine diphosphorylase (EC 2.7.7.23). Genes: glmU (SAMN05216215_101287, A0A1H3CMT4)
  alpha-D-glucosamine 1-phosphate + acetyl-CoA = N-acetyl-alpha-D-glucosamine 1-phosphate + CoA + H(+) [RHEA:13725]
  N-acetyl-alpha-D-glucosamine 1-phosphate + UTP + H(+) = UDP-N-acetyl-alpha-D-glucosamine + diphosphate [RHEA:13509]
